Organism: Xiphophorus maculatus. Proteins placed by automatic annotation (unreviewed entries).

Member: diphthine--ammonia ligase (EC 6.3.1.14). Genes: ENSXMAG00000009590.2 (M4A570)
  diphthine-[translation elongation factor 2] + NH4(+) + ATP = diphthamide-[translation elongation factor 2] + AMP + diphosphate + H(+) [RHEA:19753]
Member: 2-(3-amino-3-carboxypropyl)histidine synthase (EC 2.5.1.108). Genes: ENSXMAG00000004147.2 (M3ZPL9)
  L-histidyl-[translation elongation factor 2] + S-adenosyl-L-methionine = 2-[(3S)-amino-3-carboxypropyl]-L-histidyl-[translation elongation factor 2] + S-methyl-5'-thioadenosine + H(+) [RHEA:36783]
Member: diphthine methyl ester synthase (EC 2.1.1.314). Genes: ENSXMAG00000026608.1 (A0A3B5QB13)
  2-[(3S)-amino-3-carboxypropyl]-L-histidyl-[translation elongation factor 2] + 4 S-adenosyl-L-methionine = diphthine methyl ester-[translation elongation factor 2] + 4 S-adenosyl-L-homocysteine + 3 H(+) [RHEA:42652]
Other members. Genes: ENSXMAG00000001969.2 (M3ZIC7)

Pathway: peptidyl-diphthamide biosynthesis (protein modification) in Xiphophorus maculatus.
